A KEGG organism pathway
Organism: Oncorhynchus kisutch (coho salmon) (Eukaryotes > Animals > Fishes > other Teleostei)
Genes are placed on KEGG's reference pathway by orthology. The organism may not use every step.

[Genes]
  109873143: coxsackievirus and adenovirus receptor homolog [K06788]
  cxadr (109892126): coxsackievirus and adenovirus receptor homolog [K06788]

This pathway is Virion - Adenovirus - Oncorhynchus kisutch (coho salmon).
KEGG pathway oki03267
Class: Genetic Information Processing > Information processing in viruses
